Alpha-ribazole biosynthesis in Celeribacter persicus

Class: Nucleoside biosynthesis. Proteins placed by automatic annotation (unreviewed entries).

Sub-pathway: alpha-ribazole from 5,6-dimethylbenzimidazole
Step 1 of 2: nicotinate-nucleotide--dimethylbenzimidazole phosphoribosyltransferase (EC 2.4.2.21). Genes: cobT (C8N42_108103, A0A2T5HIC9)
  5,6-dimethylbenzimidazole + nicotinate beta-D-ribonucleotide = alpha-ribazole 5'-phosphate + nicotinate + H(+) [RHEA:11196]
